# Cellular respiration > oxidative phosphorylation > NADH dehydrogenase complex > module Q (electron output) > component NQO6/PSST

Organism: Cenchrus purpureus
Source: MapMan bin assignment (PLAZA 5.0)

Genes assigned to this bin (3):
- GWHGAORA003683
- GWHGAORA044638
- GWHGAORA031815

Identifier: 2.4.1.2.3
Parent bin: Cellular respiration > oxidative phosphorylation > NADH dehydrogenase complex > module Q (electron output)
